Organism: Phyllostachys edulis
Source: MapMan bin assignment (PLAZA 5.0)

Genes assigned to this bin (4):
PH02Gene00188, PH02Gene03533, PH02Gene08295, PH02Gene20059

MapMan bin: RNA processing > RNA modification > tRNA methylation > tRNA guanosine-methyltransferase (TRM1)
Identifier: 16.5.7.6
Parent bin: RNA processing > RNA modification > tRNA methylation
